Organism: Candidatus Profftia tarda. Proteins placed by automatic annotation (unreviewed entries).

Member: 3-deoxy-8-phosphooctulonate synthase (EC 2.5.1.55). Genes: kdsA (PROFFT_A_00860, A0A8E4GHP1)
  D-arabinose 5-phosphate + phosphoenolpyruvate + H2O = 3-deoxy-alpha-D-manno-2-octulosonate-8-phosphate + phosphate [RHEA:14053]
Member: Kdo2-lipid IVA acyltransferase (EC 2.3.1.241). Genes: htrB (PROFFT_A_01140, A0A8E4EXZ8)
  an alpha-Kdo-(2->4)-alpha-Kdo-(2->6)-lipid IVA + a fatty acyl-[ACP] = an alpha-Kdo-(2->4)-alpha-Kdo-(2->6)-(acyl)-lipid IVA + holo-[ACP] [RHEA:69396]

Pathway: lipopolysaccharide biosynthesis (bacterial outer membrane biogenesis) in Candidatus Profftia tarda.
